MapMan bin: Protein translocation > chloroplast > thylakoid membrane Sec1 translocation system > component SecA1
Species: Populus trichocarpa
Database: MapMan bin assignment (PLAZA 5.0)
Identifier: 23.1.5.1
Parent bin: Protein translocation > chloroplast > thylakoid membrane Sec1 translocation system

Genes assigned to this bin (1):
- LOC7455389 (protein translocase subunit SecA, chloroplastic)
